Organism: Coffea canephora
Source: MapMan bin assignment (PLAZA 5.0)

Genes assigned to this bin (1):
- Cc01_g20920

MapMan bin: Protein biosynthesis > ribosome biogenesis > small ribosomal subunit (SSU) > SSU processome > pre-40S ribosomal subunit nuclear assembly > assembly factor (UTP14)
Identifier: 17.1.3.2.1.11
Parent bin: Protein biosynthesis > ribosome biogenesis > small ribosomal subunit (SSU) > SSU processome > pre-40S ribosomal subunit nuclear assembly
